Organism: Solanum melongena
Source: EggplantCyc enzyme list, placed on PMN pathways by enzyme name (computationally predicted pathway/genome database)

Reaction steps:
1. 2 glutathione + hydrogen peroxide => glutathione disulfide + 2 H2O (EC 1.11.1.9)
   enzyme: glutathione peroxidase, encoded by SME2.5_02988.1_G00005.1, SME2.5_03078.1_G00006.1, SME2.5_00163.1_G00009.1, SME2.5_00317.1_G00002.1
   follows step 3
2. 2 glutathione + a hydroperoxy-fatty-acyl-[lipid] => glutathione disulfide + a hydroxy-fatty-acyl-[lipid] + H2O (EC 1.11.1.12)
   enzyme: glutathione peroxidase, encoded by SME2.5_02988.1_G00005.1, SME2.5_03078.1_G00006.1, SME2.5_00163.1_G00009.1, SME2.5_00317.1_G00002.1
   follows step 3
3. glutathione disulfide + NADPH + H+ => 2 glutathione + NADP+ (EC 1.8.1.7)
   enzyme: glutathione reductase, encoded by SME2.5_02798.1_G00002.1, SME2.5_04090.1_G00004.1, SME2.5_00341.1_G00020.1
   follows step 1

Genes (7): SME2.5_02988.1_G00005.1, SME2.5_03078.1_G00006.1, SME2.5_00163.1_G00009.1, SME2.5_00317.1_G00002.1, SME2.5_02798.1_G00002.1, SME2.5_04090.1_G00004.1, SME2.5_00341.1_G00020.1

Pathway name: glutathione-peroxide redox reactions

Identifier: PWY-4081
Pathway class: Reductant Biosynthesis
Evidence in the reference record: computational

Summary (from the reference record of this pathway):
General background: Within their life cycle plants are constantly confronted with the production of reactive oxygen species (ROS) generated in several metabolic processes such as photosynthesis and respiration. Plants have developed a sophisticated defense system including non-enzymatic and highly efficient enzymatic mechanisms to be protected from oxidative damage [PMID 11867229]. Thiols such as the main thiol and reductant in plants glutathione are involved in the detoxification of ROS and related stress factors maintaining the redox balance of the cell (see γ-glutamyl cycle). About the pathway: This pathway shows the reduction of various molecules such as peroxides, or protein-disulfides that are formed from two molecules of glutathione (GSH) and are condensed into the oxidized form of glutathione disulfide (GSSG). The Arabidopsis genome contains a small group of 8 genes encoding for glutathione peroxidases (GLX1-8) which have been shown to be expressed in various cell compartments [PMID 14617062] [PMID 17096689]. Amongst those GLX6 has been demonstrated to catalyze the reduction of hydroperoxides of phospholipids, hence acting as a phospholipid hydroperoxide glutathione peroxidase (PHGPX) (EC 1.11.1.12) in both mitochondria and cytosol [PMID 9511228] [PMID 14617062]. The exact molecular function of most of the remaining glutathione peroxidases remain to be experimentally verified, but it has been suggested that those isoenzymes may function to detoxify hydrogen peroxide using thioredoxin instead of glutathione [PMID 17096689]. The back reaction from GSSG to GSH is catalyzed by glutathione reductase. The gene encoding this enzyme has been identified and characterized in Arabidopsis thaliana. Genomic southern analysis indicates that GR exists as a single copy gene in Arabidopsis thaliana.
